L-valine biosynthesis in Marivirga sericea

Class: Amino-acid biosynthesis. Proteins placed by automatic annotation (unreviewed entries).

Sub-pathway: L-valine from pyruvate
Step 1 of 4: acetolactate synthase (EC 2.2.1.6). Genes: SAMN05661096_03297 (A0A1X7KZF0), SAMN05661096_03296 (A0A1X7L0D6)
  2 pyruvate + H(+) = (2S)-2-acetolactate + CO2 [RHEA:25249]
Step 3 of 4: dihydroxy-acid dehydratase (EC 4.2.1.9). Genes: ilvD (SAMN05661096_03298, A0A1X7KYH4)
  (2R,3R)-2,3-dihydroxy-3-methylpentanoate = (S)-3-methyl-2-oxopentanoate + H2O [RHEA:27694]
  (2R)-2,3-dihydroxy-3-methylbutanoate = 3-methyl-2-oxobutanoate + H2O [RHEA:24809]
Step 4 of 4: branched-chain-amino-acid transaminase (EC 2.6.1.42). Genes: ilvE (SAMN05661096_03299, A0A1X7KZ43)
  L-leucine + 2-oxoglutarate = 4-methyl-2-oxopentanoate + L-glutamate [RHEA:18321]
  L-valine + 2-oxoglutarate = 3-methyl-2-oxobutanoate + L-glutamate [RHEA:24813]
  L-isoleucine + 2-oxoglutarate = (S)-3-methyl-2-oxopentanoate + L-glutamate [RHEA:24801]
Step 4 of 4: branched-chain-amino-acid transaminase (EC 2.6.1.42). Genes: SAMN05661096_00194 (A0A1X7I5K7)
  L-isoleucine + 2-oxoglutarate = (S)-3-methyl-2-oxopentanoate + L-glutamate [RHEA:24801]
  L-leucine + 2-oxoglutarate = 4-methyl-2-oxopentanoate + L-glutamate [RHEA:18321]
  L-valine + 2-oxoglutarate = 3-methyl-2-oxobutanoate + L-glutamate [RHEA:24813]

Not placed at a step:
Other members. Genes: SAMN05661096_03295 (A0A1X7KZE4)
